Organism: Brettanomyces bruxellensis. Proteins placed by automatic annotation (unreviewed entries).

Sub-pathway: 7,8-dihydrofolate from 2-amino-4-hydroxy-6-hydroxymethyl-7,8-dihydropteridine diphosphate and 4-aminobenzoate
Step 1 of 2: dihydropteroate synthase (EC 2.5.1.15); 2-amino-4-hydroxy-6-hydroxymethyldihydropteridine diphosphokinase (EC 2.7.6.3). Genes: FOL1 (DEBR0S1_08680G, A0A7D9CUU0)
  (7,8-dihydropterin-6-yl)methyl diphosphate + 4-aminobenzoate = 7,8-dihydropteroate + diphosphate [RHEA:19949]
  6-hydroxymethyl-7,8-dihydropterin + ATP = (7,8-dihydropterin-6-yl)methyl diphosphate + AMP + H(+) [RHEA:11412]

Not placed at a step:
Other members. Genes: DFR1 (DEBR0S5_06766G, A0A7D9D2M3)

Pathway: tetrahydrofolate biosynthesis (cofactor biosynthesis) in Brettanomyces bruxellensis.
